Cysteine biosynthesis in Duncaniella sp. C9

Genome GCF_004803935.1 (Bacteroidota); 3 of 8 orthologous groups present.

- CysH, Phosphoadenylyl sulfate (PAPS) reductase (COG0175; EC 1.8.4.8): E7745_RS07900 (WP_136408592.1, 298 aa), E7745_RS12140 (WP_136408919.1, 447 aa)
  [thioredoxin]-disulfide + sulfite + adenosine 3',5'-bisphosphate + 2 H(+) = [thioredoxin]-dithiol + 3'-phosphoadenylyl sulfate
- CysE, Serine acetyltransferase (COG1045; EC 2.3.1.30): E7745_RS01085 (WP_136408122.1, 305 aa)
  L-serine + acetyl-CoA = O-acetyl-L-serine + CoA
- CysK, Cysteine synthase (COG0031; EC 2.5.1.47): E7745_RS06640 (WP_136408505.1, 315 aa)
  O-acetyl-L-serine + hydrogen sulfide = L-cysteine + acetate
Not found in this genome: CysN (COG2895), MET3 (COG2046), CysC (COG0529), CysJ (COG0369), CysI (COG0155)
